Pathway: Purine metabolism - Trachypithecus francoisi (Francois's langur)
KEGG pathway tfn00230
Organism: Trachypithecus francoisi (Francois's langur) (Eukaryotes > Animals > Mammals > Primates)
Projected from a reference pathway through KEGG orthologs, so not all of it need apply to this organism.
Class: Metabolism > Nucleotide metabolism

De novo purine biosynthesis, PRPP + glutamine => IMP (module M00048, complete in this genome):
(1) 5-Phospho-alpha-D-ribose 1-diphosphate + L-Glutamine => 5-Phosphoribosylamine. 5-Phosphoribosylamine + Diphosphate + L-Glutamate <=> L-Glutamine + 5-Phospho-alpha-D-ribose 1-diphosphate + H2O (R01072, EC 2.4.2.14). Catalysed by amidophosphoribosyltransferase: PPAT (117085581).
(2) 5-Phosphoribosylamine => 5'-Phosphoribosylglycinamide. ATP + 5-Phosphoribosylamine + Glycine <=> ADP + Orthophosphate + 5'-Phosphoribosylglycinamide (R04144, EC 6.3.4.13). Catalysed by phosphoribosylamine--glycine ligase / phosphoribosylglycinamide formyltransferase / phosphoribosylformylglycinamidine cyclo-ligase: GART (117095719).
(3) 5'-Phosphoribosylglycinamide => 5'-Phosphoribosyl-N-formylglycinamide. 10-Formyltetrahydrofolate + 5'-Phosphoribosylglycinamide <=> Tetrahydrofolate + 5'-Phosphoribosyl-N-formylglycinamide (R04325, EC 2.1.2.2). Catalysed by phosphoribosylamine--glycine ligase / phosphoribosylglycinamide formyltransferase / phosphoribosylformylglycinamidine cyclo-ligase: GART.
(4) 5'-Phosphoribosyl-N-formylglycinamide => 2-(Formamido)-N1-(5'-phosphoribosyl)acetamidine. ATP + 5'-Phosphoribosyl-N-formylglycinamide + L-Glutamine + H2O <=> ADP + Orthophosphate + 2-(Formamido)-N1-(5'-phosphoribosyl)acetamidine + L-Glutamate (R04463, EC 6.3.5.3). Catalysed by phosphoribosylformylglycinamidine synthase: PFAS (117067723).
(5) 2-(Formamido)-N1-(5'-phosphoribosyl)acetamidine => Aminoimidazole ribotide. ATP + 2-(Formamido)-N1-(5'-phosphoribosyl)acetamidine <=> ADP + Orthophosphate + Aminoimidazole ribotide (R04208, EC 6.3.3.1). Catalysed by phosphoribosylamine--glycine ligase / phosphoribosylglycinamide formyltransferase / phosphoribosylformylglycinamidine cyclo-ligase: GART.
(6) Aminoimidazole ribotide => 5-Carboxyamino-1-(5-phospho-D-ribosyl)imidazole. Reaction R07404. No gene is listed for this step.
(7) 5-Carboxyamino-1-(5-phospho-D-ribosyl)imidazole <=> 1-(5-Phospho-D-ribosyl)-5-amino-4-imidazolecarboxylate. Reaction R07405. No gene is listed for this step.
Alternative to steps 6-7: Aminoimidazole ribotide <=> 1-(5-Phospho-D-ribosyl)-5-amino-4-imidazolecarboxylate. 1-(5-Phospho-D-ribosyl)-5-amino-4-imidazolecarboxylate <=> Aminoimidazole ribotide + CO2 (R04209, EC 4.1.1.21). Catalysed by phosphoribosylaminoimidazole carboxylase / phosphoribosylaminoimidazole-succinocarboxamide synthase: PAICS (117085582), 117090262.
(8) 1-(5-Phospho-D-ribosyl)-5-amino-4-imidazolecarboxylate <=> 1-(5'-Phosphoribosyl)-5-amino-4-(N-succinocarboxamide)-imidazole. ATP + 1-(5-Phospho-D-ribosyl)-5-amino-4-imidazolecarboxylate + L-Aspartate <=> ADP + Orthophosphate + 1-(5'-Phosphoribosyl)-5-amino-4-(N-succinocarboxamide)-imidazole (R04591, EC 6.3.2.6). Catalysed by phosphoribosylaminoimidazole carboxylase / phosphoribosylaminoimidazole-succinocarboxamide synthase: PAICS, 117090262.
(9) 1-(5'-Phosphoribosyl)-5-amino-4-(N-succinocarboxamide)-imidazole <=> 1-(5'-Phosphoribosyl)-5-amino-4-imidazolecarboxamide. 1-(5'-Phosphoribosyl)-5-amino-4-(N-succinocarboxamide)-imidazole <=> Fumarate + 1-(5'-Phosphoribosyl)-5-amino-4-imidazolecarboxamide (R04559, EC 4.3.2.2). Catalysed by adenylosuccinate lyase: ADSL (117096449).
(10) 1-(5'-Phosphoribosyl)-5-amino-4-imidazolecarboxamide => 1-(5'-Phosphoribosyl)-5-formamido-4-imidazolecarboxamide. 10-Formyltetrahydrofolate + 1-(5'-Phosphoribosyl)-5-amino-4-imidazolecarboxamide <=> Tetrahydrofolate + 1-(5'-Phosphoribosyl)-5-formamido-4-imidazolecarboxamide (R04560, EC 2.1.2.3). Catalysed by phosphoribosylaminoimidazolecarboxamide formyltransferase / IMP cyclohydrolase: ATIC (117094566).
(11) 1-(5'-Phosphoribosyl)-5-formamido-4-imidazolecarboxamide <=> IMP. IMP + H2O <=> 1-(5'-Phosphoribosyl)-5-formamido-4-imidazolecarboxamide (R01127, EC 3.5.4.10). Catalysed by phosphoribosylaminoimidazolecarboxamide formyltransferase / IMP cyclohydrolase: ATIC.

Adenine ribonucleotide degradation, AMP => Urate (module M00958, complete in this genome):
(1) AMP => IMP. AMP + H2O <=> IMP + Ammonia (R00181, EC 3.5.4.6). Catalysed by AMP deaminase: AMPD1 (117074994), AMPD2 (117075128), AMPD3 (117081002).
(2) IMP => Inosine. IMP + H2O <=> Inosine + Orthophosphate (R01126, EC 3.1.3.5). Catalysed by 5'-nucleotidase: NT5C1B (117062688), NT5C (117066665), NT5C2 (117067472), NT5M (117067593), NT5C1A (117092815); 5'-nucleotidase: NT5E (117097044).
(3) From the substrate of step 1: AMP => Adenosine. AMP + H2O <=> Adenosine + Orthophosphate (R00183, EC 3.1.3.5). Catalysed by 5'-nucleotidase: NT5C1B, NT5C, NT5C2, NT5M, NT5C1A; 5'-nucleotidase: NT5E.
(4) Adenosine => Inosine. Adenosine + H2O <=> Inosine + Ammonia (R01560, EC 3.5.4.4). Catalysed by adenosine deaminase: ADA (117068807), 117092118; purine-nucleoside/S-methyl-5'-thioadenosine phosphorylase / adenosine deaminase: LACC1 (117063314); adenosine deaminase CECR1: ADA2 (117096083).
(5) Inosine <=> Hypoxanthine. Inosine + Orthophosphate <=> Hypoxanthine + alpha-D-Ribose 1-phosphate (R01863, EC 2.4.2.1). Catalysed by purine-nucleoside phosphorylase: PNP (117070087), 117072783; purine-nucleoside/S-methyl-5'-thioadenosine phosphorylase / adenosine deaminase: LACC1.
(6) Hypoxanthine => Xanthine. Hypoxanthine + NAD+ + H2O <=> Xanthine + NADH + H+ (R01768, EC 1.17.1.4). Catalysed by xanthine dehydrogenase/oxidase: XDH (117062505). Alternatively: Hypoxanthine + Oxygen + H2O <=> Xanthine + Hydrogen peroxide (R01769, EC 1.17.3.2). Catalysed by xanthine dehydrogenase/oxidase: XDH.
(7) Xanthine => Urate. Xanthine + NAD+ + H2O <=> Urate + NADH + H+ (R02103, EC 1.17.1.4). Catalysed by xanthine dehydrogenase/oxidase: XDH. Alternatively: Xanthine + H2O + Oxygen <=> Urate + Hydrogen peroxide (R02107, EC 1.17.3.2). Catalysed by xanthine dehydrogenase/oxidase: XDH.

Adenine ribonucleotide biosynthesis, IMP => ADP,ATP (module M00049, complete in this genome):
(1) IMP => N6-(1,2-Dicarboxyethyl)-AMP. GTP + IMP + L-Aspartate <=> GDP + Orthophosphate + N6-(1,2-Dicarboxyethyl)-AMP (R01135, EC 6.3.4.4). Catalysed by adenylosuccinate synthase: ADSS1 (117071289), ADSS2 (117075876).
(2) N6-(1,2-Dicarboxyethyl)-AMP => AMP. N6-(1,2-Dicarboxyethyl)-AMP <=> Fumarate + AMP (R01083, EC 4.3.2.2). Catalysed by adenylosuccinate lyase: ADSL.
(3) AMP <=> ADP. ATP + AMP <=> 2 ADP (R00127, EC 2.7.4.3). Catalysed by adenylate kinase: AK7 (117071442), AK1 (117072080), AK8 (117073682), 117074193, 117084959, AK4 (117092041), AK5 (117092126), AK2 (117092925); adenylate kinase: AK6 (117065221); adenylate/nucleoside-diphosphate kinase: AK9 (117097198). Alternatively: Nucleoside triphosphate + AMP <=> NDP + ADP (R00333, EC 2.7.4.10). Catalysed by nucleoside-triphosphate--adenylate kinase: AK3 (117098540).
(4) ADP <=> ATP. ATP + NDP <=> ADP + Nucleoside triphosphate (R00331, EC 2.7.4.6). Catalysed by nucleoside-diphosphate kinase: 117067245, NME1 (117067246), 117074101, NME7 (117076013), NME6 (117080753), 117085910, NME3 (117097845), NME4 (117097912), 117099322; adenylate/nucleoside-diphosphate kinase: AK9.

Guanine ribonucleotide biosynthesis, IMP => GDP,GTP (module M00050, complete in this genome):
(1) IMP => Xanthosine 5'-phosphate. IMP + NAD+ + H2O <=> Xanthosine 5'-phosphate + NADH + H+ (R01130, EC 1.1.1.205). Catalysed by IMP dehydrogenase: IMPDH1 (117072380), 117078113, IMPDH2 (117081162), 117081979, 117095226, 117099280.
(2) Xanthosine 5'-phosphate => GMP. ATP + Xanthosine 5'-phosphate + Ammonia <=> AMP + Diphosphate + GMP (R01230, EC 6.3.5.2). Catalysed by GMP synthase (glutamine-hydrolysing): GMPS (117079509). Alternatively: ATP + Xanthosine 5'-phosphate + L-Glutamine + H2O <=> AMP + Diphosphate + GMP + L-Glutamate (R01231, EC 6.3.5.2). Catalysed by GMP synthase (glutamine-hydrolysing): GMPS.
(3) GMP <=> GDP. ATP + GMP <=> ADP + GDP (R00332, EC 2.7.4.8). Catalysed by guanylate kinase: GUK1 (117075939).
(4) GDP <=> GTP. ATP + GDP <=> ADP + GTP (R00330, EC 2.7.4.6). Catalysed by nucleoside-diphosphate kinase: 117067245, NME1, 117074101, NME7, NME6, 117085910, NME3, NME4, 117099322; adenylate/nucleoside-diphosphate kinase: AK9.

Guanine ribonucleotide degradation, GMP => Urate (module M00959, complete in this genome):
(1) GMP => Guanosine. GMP + H2O <=> Guanosine + Orthophosphate (R01227, EC 3.1.3.5). Catalysed by 5'-nucleotidase: NT5C1B, NT5C, NT5C2, NT5M, NT5C1A; 5'-nucleotidase: NT5E.
(2) Guanosine <=> Guanine. Guanosine + Orthophosphate <=> Guanine + alpha-D-Ribose 1-phosphate (R02147, EC 2.4.2.1). Catalysed by purine-nucleoside phosphorylase: PNP, 117072783; purine-nucleoside/S-methyl-5'-thioadenosine phosphorylase / adenosine deaminase: LACC1.
(3) Guanine => Xanthine. Guanine + H2O <=> Xanthine + Ammonia (R01676, EC 3.5.4.3). Catalysed by guanine deaminase: GDA (117098471).
(4) Xanthine => Urate. Reaction R02103 (XDH), as in step 7 of module M00958. Alternatively: Reaction R02107 (XDH), as in step 7 of module M00958.

Deoxyribonucleotide biosynthesis, ADP/GDP/CDP/UDP => dATP/dGTP/dCTP/dUTP (module M00053, complete in this genome):
(1) ADP => dADP. dADP + Thioredoxin disulfide + H2O <=> Thioredoxin + ADP (R02017, EC 1.17.4.1). Catalysed by ribonucleoside-diphosphate reductase subunit M1: RRM1 (117079801); ribonucleoside-diphosphate reductase subunit M2: RRM2 (117062734), RRM2B (117078959).
(2) dADP <=> dATP. ATP + dADP <=> ADP + dATP (R01137, EC 2.7.4.6). Catalysed by nucleoside-diphosphate kinase: 117067245, NME1, 117074101, NME7, NME6, 117085910, NME3, NME4, 117099322; adenylate/nucleoside-diphosphate kinase: AK9.
(3) New starting compound: GDP => dGDP. dGDP + Thioredoxin disulfide + H2O <=> GDP + Thioredoxin (R02019, EC 1.17.4.1). Catalysed by ribonucleoside-diphosphate reductase subunit M1: RRM1; ribonucleoside-diphosphate reductase subunit M2: RRM2, RRM2B.
(4) dGDP <=> dGTP. ATP + dGDP <=> ADP + dGTP (R01857, EC 2.7.4.6). Catalysed by nucleoside-diphosphate kinase: 117067245, NME1, 117074101, NME7, NME6, 117085910, NME3, NME4, 117099322; adenylate/nucleoside-diphosphate kinase: AK9.
(5) New starting compound: CDP => dCDP. dCDP + Thioredoxin disulfide + H2O <=> Thioredoxin + CDP (R02024, EC 1.17.4.1). Catalysed by ribonucleoside-diphosphate reductase subunit M1: RRM1; ribonucleoside-diphosphate reductase subunit M2: RRM2, RRM2B.
(6) dCDP => dCTP. ATP + dCDP <=> ADP + dCTP (R02326, EC 2.7.4.6). Catalysed by nucleoside-diphosphate kinase: 117067245, NME1, 117074101, NME7, NME6, 117085910, NME3, NME4, 117099322; adenylate/nucleoside-diphosphate kinase: AK9.
(7) New starting compound: UDP => dUDP. dUDP + Thioredoxin disulfide + H2O <=> Thioredoxin + UDP (R02018, EC 1.17.4.1). Catalysed by ribonucleoside-diphosphate reductase subunit M1: RRM1; ribonucleoside-diphosphate reductase subunit M2: RRM2, RRM2B.
(8) dUDP => dUTP. ATP + dUDP <=> ADP + dUTP (R02331, EC 2.7.4.6). Catalysed by nucleoside-diphosphate kinase: 117067245, NME1, 117074101, NME7, NME6, 117085910, NME3, NME4, 117099322; adenylate/nucleoside-diphosphate kinase: AK9.

Purine degradation, xanthine => urea (module M00546, partly present):
(1) Xanthine => Urate. Reaction R02103 (XDH), as in step 7 of module M00958. Alternatively: Reaction R02107 (XDH), as in step 7 of module M00958.
(2) Urate => 5-Hydroxyisourate. Urate + Oxygen + H2O <=> 5-Hydroxyisourate + Hydrogen peroxide (R02106, EC 1.7.3.3). Catalysed by urate oxidase: 117092165.
(3) 5-Hydroxyisourate => 5-Hydroxy-2-oxo-4-ureido-2,5-dihydro-1H-imidazole-5-carboxylate. 5-Hydroxyisourate + H2O <=> 5-Hydroxy-2-oxo-4-ureido-2,5-dihydro-1H-imidazole-5-carboxylate (R06601, EC 3.5.2.17). Catalysed by 5-hydroxyisourate hydrolase: 117088269.
(4) 5-Hydroxy-2-oxo-4-ureido-2,5-dihydro-1H-imidazole-5-carboxylate => (S)-Allantoin. 5-Hydroxy-2-oxo-4-ureido-2,5-dihydro-1H-imidazole-5-carboxylate <=> (S)-Allantoin + CO2 (R06604, EC 4.1.1.97). Catalysed by 2-oxo-4-hydroxy-4-carboxy-5-ureidoimidazoline decarboxylase: URAD (117097971).
(5) (S)-Allantoin <=> Allantoate. Reaction R02425. No gene is listed for this step.
(6) Allantoate <=> Urea. Allantoate + H2O <=> (S)-Ureidoglycolate + Urea (R02422, EC 3.5.3.4). Catalysed by allantoicase: ALLC (117062784).

Further reactions:
D-Ribose 5-phosphate => 5-Phospho-alpha-D-ribose 1-diphosphate. ATP + D-Ribose 5-phosphate <=> AMP + 5-Phospho-alpha-D-ribose 1-diphosphate (R01049, EC 2.7.6.1). Catalysed by ribose-phosphate pyrophosphokinase: 117063591, PRPS1L1 (117072512), PRPS1 (117077327), PRPS2 (117077407).
1-(5'-Phosphoribosyl)-5-amino-4-imidazolecarboxamide <=> 5-Amino-4-imidazolecarboxyamide. 1-(5'-Phosphoribosyl)-5-amino-4-imidazolecarboxamide + Diphosphate <=> 5-Amino-4-imidazolecarboxyamide + 5-Phospho-alpha-D-ribose 1-diphosphate (R04378, EC 2.4.2.7). Catalysed by adenine phosphoribosyltransferase: APRT (117088219).
Hypoxanthine => IMP. IMP + Diphosphate <=> Hypoxanthine + 5-Phospho-alpha-D-ribose 1-diphosphate (R01132, EC 2.4.2.8). Catalysed by hypoxanthine phosphoribosyltransferase: HPRT1 (117077577), 117083722.
Adenine <=> Deoxyadenosine. Deoxyadenosine + Orthophosphate <=> Adenine + 2-Deoxy-D-ribose 1-phosphate (R02557, EC 2.4.2.1). Catalysed by purine-nucleoside phosphorylase: PNP, 117072783.
Deoxyadenosine => dAMP. ATP + Deoxyadenosine <=> ADP + dAMP (R02089, EC 2.7.1.76). Catalysed by deoxycitidine/deoxyadenosine/deoxyguanosine kinase: DCK (117085514).
dAMP <=> dADP. ATP + dAMP <=> ADP + dADP (R01547, EC 2.7.4.3). Catalysed by adenylate kinase: AK7, AK1, AK8, 117074193, 117084959, AK4, AK5, AK2; adenylate kinase: AK6; adenylate/nucleoside-diphosphate kinase: AK9.
dAMP <=> Deoxyadenosine. dAMP + H2O <=> Deoxyadenosine + Orthophosphate (R02088, EC 3.1.3.5, 3.1.3.89). Catalysed by 5'-nucleotidase: NT5C1B, NT5C, NT5C2, NT5M, NT5C1A; 5'-deoxynucleotidase: HDDC2 (117097023); 5'-nucleotidase: NT5E.
Deoxyadenosine => Deoxyinosine. Deoxyadenosine + H2O <=> Deoxyinosine + Ammonia (R02556, EC 3.5.4.4). Catalysed by adenosine deaminase: ADA, 117092118; adenosine deaminase CECR1: ADA2.
Deoxyinosine <=> Hypoxanthine. Deoxyinosine + Orthophosphate <=> Hypoxanthine + 2-Deoxy-D-ribose 1-phosphate (R02748, EC 2.4.2.1). Catalysed by purine-nucleoside phosphorylase: PNP, 117072783.
Adenine => 8-Hydroxyadenine. Adenine + NAD+ + H2O <=> 8-Hydroxyadenine + NADH + H+ (R12987, EC 1.17.1.4). Catalysed by xanthine dehydrogenase/oxidase: XDH.
8-Hydroxyadenine => 2,8-Dihydroxyadenine. 8-Hydroxyadenine + NAD+ + H2O <=> 2,8-Dihydroxyadenine + NADH + H+ (R12988, EC 1.17.1.4). Catalysed by xanthine dehydrogenase/oxidase: XDH.
8-Hydroxyadenine => 2,8-Dihydroxyadenine. 8-Hydroxyadenine + H2O + Oxygen <=> 2,8-Dihydroxyadenine + Hydrogen peroxide (R12990, EC 1.17.3.2). Catalysed by xanthine dehydrogenase/oxidase: XDH.
Adenine => 8-Hydroxyadenine. Adenine + H2O + Oxygen <=> 8-Hydroxyadenine + Hydrogen peroxide (R12989, EC 1.17.3.2). Catalysed by xanthine dehydrogenase/oxidase: XDH.
AMP <=> Adenine. AMP + Diphosphate <=> Adenine + 5-Phospho-alpha-D-ribose 1-diphosphate (R00190, EC 2.4.2.7). Catalysed by adenine phosphoribosyltransferase: APRT.
Adenosine <=> AMP. ATP + Adenosine <=> ADP + AMP (R00185, EC 2.7.1.20). Catalysed by adenosine kinase: ADK (117082718).
Adenosine <=> Adenine. Adenosine + Orthophosphate <=> Adenine + alpha-D-Ribose 1-phosphate (R01561, EC 2.4.2.1). Catalysed by purine-nucleoside phosphorylase: PNP, 117072783; purine-nucleoside/S-methyl-5'-thioadenosine phosphorylase / adenosine deaminase: LACC1.
Xanthine => Xanthosine 5'-phosphate. Xanthosine 5'-phosphate + Diphosphate <=> Xanthine + 5-Phospho-alpha-D-ribose 1-diphosphate (R02142, EC 2.4.2.8). Catalysed by hypoxanthine phosphoribosyltransferase: HPRT1, 117083722.
Xanthosine 5'-phosphate => Xanthosine. Xanthosine 5'-phosphate + H2O <=> Xanthosine + Orthophosphate (R02719, EC 3.1.3.5). Catalysed by 5'-nucleotidase: NT5C1B, NT5C, NT5C2, NT5M, NT5C1A; 5'-nucleotidase: NT5E.
Xanthosine <=> Xanthine. Xanthosine + Orthophosphate <=> Xanthine + alpha-D-Ribose 1-phosphate (R02297, EC 2.4.2.1). Catalysed by purine-nucleoside phosphorylase: PNP, 117072783.
ADP => AMP. ADP + H2O <=> AMP + Orthophosphate (R00122, EC 3.6.1.5). Catalysed by apyrase: ENTPD1 (117069433), ENTPD3 (117083924), ENTPD8 (117099086).
P1,P4-Bis(5'-adenosyl)tetraphosphate => ATP. P1,P4-Bis(5'-adenosyl)tetraphosphate + H2O <=> ATP + AMP (R00184, EC 3.6.1.17). Catalysed by bis(5'-nucleosidyl)-tetraphosphatase: NUDT2 (117099055).
ATP => ADP. ATP + H2O <=> ADP + Orthophosphate (R00086, EC 3.6.1.15, 3.6.1.5, 3.6.1.-). Catalysed by adenosinetriphosphatase: ENTPD2 (117099118); apyrase: ENTPD1, ENTPD3, ENTPD8; nucleoside-triphosphatase: NTPCR (117076313).
ATP => AMP. ATP + H2O <=> AMP + Diphosphate (R00087, EC 3.6.1.9). Catalysed by ectonucleotide pyrophosphatase/phosphodiesterase family member 1/3: ENPP1 (117097526), ENPP3 (117097528).
ATP => 3',5'-Cyclic AMP. ATP <=> 3',5'-Cyclic AMP + Diphosphate (R00089, EC 4.6.1.1). Catalysed by adenylate cyclase 1: ADCY1 (117073333); adenylate cyclase 2: ADCY2 (117064735); adenylate cyclase 3: ADCY3 (117062665); adenylate cyclase 4: ADCY4 (117069900); adenylate cyclase 5: ADCY5 (117083400); adenylate cyclase 6: ADCY6 (117090196); adenylate cyclase 7: ADCY7 (117087765); adenylate cyclase 8: ADCY8 (117079299); adenylate cyclase 9: ADCY9 (117097725); adenylate cyclase 10: ADCY10 (117075144), 117087180.
3',5'-Cyclic AMP => AMP. 3',5'-Cyclic AMP + H2O <=> AMP (R00191, EC 3.1.4.17, 3.1.4.53). Catalysed by cAMP-specific phosphodiesterase 4: PDE4D (117065158), 117075124, PDE4A (117076191), PDE4B (117092052), 117093503; cGMP-inhibited 3',5'-cyclic phosphodiesterase B: PDE3B (117081551); dual 3',5'-cyclic-AMP and -GMP phosphodiesterase 11: PDE11A (117094800); calcium/calmodulin-dependent 3',5'-cyclic nucleotide phosphodiesterase: PDE1C (117072487), PDE1B (117089984), PDE1A (117094771); cGMP-dependent 3',5'-cyclic phosphodiesterase: PDE2A (117080020); high affinity cAMP-specific 3',5'-cyclic phosphodiesterase 7: PDE7A (117079001), PDE7B (117097487); high affinity cAMP-specific and IBMX-insensitive 3',5'-cyclic phosphodiesterase 8: PDE8B (117065291), PDE8A (117071197); cAMP and cAMP-inhibited cGMP 3',5'-cyclic phosphodiesterase 10: PDE10A (117096902); cGMP-inhibited 3',5'-cyclic phosphodiesterase A: PDE3A (117090418).
GMP => IMP. IMP + Ammonia + NADP+ <=> GMP + NADPH + H+ (R01134, EC 1.7.1.7). Catalysed by GMP reductase: GMPR2 (117069924), GMPR (117086761).
Guanine => GMP. GMP + Diphosphate <=> Guanine + 5-Phospho-alpha-D-ribose 1-diphosphate (R01229, EC 2.4.2.8). Catalysed by hypoxanthine phosphoribosyltransferase: HPRT1, 117083722.
GDP => GMP. GDP + H2O <=> GMP + Orthophosphate (R00328, EC 3.6.1.5, 3.6.1.6). Catalysed by apyrase: ENTPD1, ENTPD3, ENTPD8; ectonucleoside triphosphate diphosphohydrolase 5/6: ENTPD6 (117068345), ENTPD5 (117069350); soluble calcium-activated nucleotidase 1: CANT1 (117066783); ectonucleoside triphosphate diphosphohydrolase 4: ENTPD4 (117093471).
dGTP => dGMP. dGTP + H2O <=> dGMP + Diphosphate (R01855, EC 3.6.1.-). Catalysed by XTP/dITP diphosphohydrolase: ITPA (117068534).
dGMP <=> Deoxyguanosine. dGMP + H2O <=> Deoxyguanosine + Orthophosphate (R01968, EC 3.1.3.5, 3.1.3.89). Catalysed by 5'-nucleotidase: NT5C1B, NT5C, NT5C2, NT5M, NT5C1A; 5'-deoxynucleotidase: HDDC2; 5'-nucleotidase: NT5E.
Deoxyguanosine <=> dGMP. ATP + Deoxyguanosine <=> ADP + dGMP (R01967, EC 2.7.1.113). Catalysed by deoxycitidine/deoxyadenosine/deoxyguanosine kinase: DCK; deoxyguanosine kinase: DGUOK (117062038).
dGMP <=> dGDP. ATP + dGMP <=> ADP + dGDP (R02090, EC 2.7.4.8). Catalysed by guanylate kinase: GUK1.
N6-Succino-2-amino-2'-deoxyadenylate => dZMP. N6-Succino-2-amino-2'-deoxyadenylate <=> dZMP + Fumarate (R12851, EC 4.3.2.2). Catalysed by adenylosuccinate lyase: ADSL.
dZMP => dZDP. dZMP + ATP <=> dZDP + ADP (R12852, EC 2.7.4.8). Catalysed by guanylate kinase: GUK1.
dZDP => dZTP. dZDP + ATP <=> dZTP + ADP (R12853, EC 2.7.4.6). Catalysed by nucleoside-diphosphate kinase: 117067245, NME1, 117074101, NME7, NME6, 117085910, NME3, NME4, 117099322.
Deoxyguanosine <=> Guanine. Deoxyguanosine + Orthophosphate <=> Guanine + 2-Deoxy-D-ribose 1-phosphate (R01969, EC 2.4.2.1). Catalysed by purine-nucleoside phosphorylase: PNP, 117072783.
GTP => GDP. GTP + H2O <=> GDP + Orthophosphate (R00335, EC 3.6.1.5). Catalysed by apyrase: ENTPD1, ENTPD3, ENTPD8.
GTP => GMP. GTP + H2O <=> GMP + Diphosphate (R00426, EC 3.6.1.9). Catalysed by ectonucleotide pyrophosphatase/phosphodiesterase family member 1/3: ENPP1, ENPP3.
Guanosine 3'-diphosphate 5'-triphosphate <=> Guanosine 3',5'-bis(diphosphate). Guanosine 3'-diphosphate 5'-triphosphate + H2O <=> Guanosine 3',5'-bis(diphosphate) + Orthophosphate (R03409, EC 3.6.1.11). Catalysed by exopolyphosphatase: PRUNE1 (117073997).
Guanosine 3',5'-bis(diphosphate) <=> GDP. Guanosine 3',5'-bis(diphosphate) + H2O <=> GDP + Diphosphate (R00336, EC 3.1.7.2). Catalysed by guanosine-3',5'-bis(diphosphate) 3'-pyrophosphohydrolase: HDDC3 (117070193).
GTP => 3',5'-Cyclic GMP. GTP <=> 3',5'-Cyclic GMP + Diphosphate (R00434, EC 4.6.1.1, 4.6.1.2). Catalysed by adenylate cyclase 1: ADCY1; adenylate cyclase 2: ADCY2; adenylate cyclase 3: ADCY3; adenylate cyclase 4: ADCY4; adenylate cyclase 5: ADCY5; adenylate cyclase 6: ADCY6; adenylate cyclase 7: ADCY7; adenylate cyclase 8: ADCY8; adenylate cyclase 9: ADCY9; adenylate cyclase 10: ADCY10, 117087180; guanylate cyclase soluble subunit alpha: GUCY1A2 (117080309), GUCY1A1 (117086065); guanylate cyclase soluble subunit beta: GUCY1B1 (117086067); heat-stable enterotoxin receptor: GUCY2C (117090471); guanylate cyclase 2D/E: GUCY2D (117067741); guanylate cyclase 2F: GUCY2F (117077449); atrial natriuretic peptide receptor 2: NPR2 (117099002); guanylate cyclase 2G: 117064584.
3',5'-Cyclic GMP => GMP. 3',5'-Cyclic GMP + H2O <=> GMP (R01234, EC 3.1.4.17, 3.1.4.35). Catalysed by rod cGMP-specific 3',5'-cyclic phosphodiesterase subunit alpha: PDE6A (117065590); cGMP-inhibited 3',5'-cyclic phosphodiesterase B: PDE3B; dual 3',5'-cyclic-AMP and -GMP phosphodiesterase 11: PDE11A; calcium/calmodulin-dependent 3',5'-cyclic nucleotide phosphodiesterase: PDE1C, PDE1B, PDE1A; rod cGMP-specific 3',5'-cyclic phosphodiesterase subunit beta: PDE6B (117085001); cone cGMP-specific 3',5'-cyclic phosphodiesterase subunit alpha': PDE6C (117091902); retinal rod rhodopsin-sensitive cGMP 3',5'-cyclic phosphodiesterase subunit delta: PDE6D (117094380); retinal rod rhodopsin-sensitive cGMP 3',5'-cyclic phosphodiesterase subunit gamma: PDE6G (117066830); retinal cone rhodopsin-sensitive cGMP 3',5'-cyclic phosphodiesterase subunit gamma: PDE6H (117090457); high affinity cGMP-specific 3',5'-cyclic phosphodiesterase 9: PDE9A (117095834); cGMP-specific 3',5'-cyclic phosphodiesterase: PDE5A (117085837); cGMP-dependent 3',5'-cyclic phosphodiesterase: PDE2A; cAMP and cAMP-inhibited cGMP 3',5'-cyclic phosphodiesterase 10: PDE10A; cGMP-inhibited 3',5'-cyclic phosphodiesterase A: PDE3A.
GTP => P1,P4-Bis(5'-guanosyl) tetraphosphate. P1,P4-Bis(5'-guanosyl) tetraphosphate + H2O <=> GTP + GMP (R01232, EC 3.6.1.17). Catalysed by bis(5'-nucleosidyl)-tetraphosphatase: NUDT2.
P1,P3-Bis(5'-adenosyl) triphosphate => ADP. P1,P3-Bis(5'-adenosyl) triphosphate + H2O <=> ADP + AMP (R00187, EC 3.6.1.29). Catalysed by bis(5'-adenosyl)-triphosphatase: FHIT (117083071); ectonucleotide pyrophosphatase/phosphodiesterase family member 4: ENPP4 (117087308).
ITP => IDP. ITP + H2O <=> IDP + Orthophosphate (R00719, EC 3.6.1.5). Catalysed by apyrase: ENTPD1, ENTPD3, ENTPD8.
IDP <=> ITP. ATP + IDP <=> ADP + ITP (R00722, EC 2.7.4.6). Catalysed by nucleoside-diphosphate kinase: 117067245, NME1, 117074101, NME7, NME6, 117085910, NME3, NME4, 117099322; adenylate/nucleoside-diphosphate kinase: AK9.
ITP => IMP. ITP + H2O <=> IMP + Diphosphate (R00720, EC 3.6.1.66). Catalysed by XTP/dITP diphosphohydrolase: ITPA.
IDP => IMP. IDP + H2O <=> IMP + Orthophosphate (R00961, EC 3.6.1.5, 3.6.1.6, 3.6.1.64). Catalysed by apyrase: ENTPD1, ENTPD3, ENTPD8; ectonucleoside triphosphate diphosphohydrolase 5/6: ENTPD6, ENTPD5; soluble calcium-activated nucleotidase 1: CANT1; ectonucleoside triphosphate diphosphohydrolase 4: ENTPD4; U8 snoRNA-decapping enzyme: NUDT16 (117084192).
ADP-ribose => D-Ribose 5-phosphate. ADP-ribose + H2O <=> AMP + D-Ribose 5-phosphate (R01054, EC 3.6.1.13, 3.6.1.53). Catalysed by manganese-dependent ADP-ribose/CDP-alcohol diphosphatase: ADPRM (117067688); ADP-ribose diphosphatase / 8-oxo-dGDP phosphatase / ADP-D-ribose pyrophosphorylase: NUDT5 (117082492); ADP-ribose diphosphatase: NUDT9 (117085341).
alpha-D-Ribose 1-phosphate <=> D-Ribose 5-phosphate (R01057, EC 5.4.2.2, 5.4.2.7). Catalysed by phosphoglucomutase: PGM1 (117092021); phosphoglucomutase / phosphopentomutase: PGM2 (117085264).
P1,P4-Bis(5'-xanthosyl) tetraphosphate => XTP. P1,P4-Bis(5'-xanthosyl) tetraphosphate + H2O <=> XTP + Xanthosine 5'-phosphate (R02805, EC 3.6.1.17). Catalysed by bis(5'-nucleosidyl)-tetraphosphatase: NUDT2.
XTP => Xanthosine 5'-phosphate. XTP + H2O <=> Xanthosine 5'-phosphate + Diphosphate (R02720, EC 3.6.1.66). Catalysed by XTP/dITP diphosphohydrolase: ITPA.
dIDP <=> dITP. ATP + dIDP <=> ADP + dITP (R03530, EC 2.7.4.6). Catalysed by nucleoside-diphosphate kinase: 117067245, NME1, 117074101, NME7, NME6, 117085910, NME3, NME4, 117099322; adenylate/nucleoside-diphosphate kinase: AK9.
dITP => 2'-Deoxyinosine 5'-phosphate. dITP + H2O <=> 2'-Deoxyinosine 5'-phosphate + Diphosphate (R03531, EC 3.6.1.66). Catalysed by XTP/dITP diphosphohydrolase: ITPA.
dIDP => 2'-Deoxyinosine 5'-phosphate. dIDP + H2O <=> 2'-Deoxyinosine 5'-phosphate + Orthophosphate (R10235, EC 3.6.1.64). Catalysed by U8 snoRNA-decapping enzyme: NUDT16.
Sulfate => Adenylyl sulfate. ATP + Sulfate <=> Diphosphate + Adenylyl sulfate (R00529, EC 2.7.7.4). Catalysed by 3'-phosphoadenosine 5'-phosphosulfate synthase: PAPSS1 (117085755), PAPSS2 (117086039).
Adenylyl sulfate => 3'-Phosphoadenylyl sulfate. ATP + Adenylyl sulfate <=> ADP + 3'-Phosphoadenylyl sulfate (R00509, EC 2.7.1.25). Catalysed by 3'-phosphoadenosine 5'-phosphosulfate synthase: PAPSS1, PAPSS2.

Modules complete in this genome:
De novo purine biosynthesis, PRPP + glutamine => IMP (M00048)
Adenine ribonucleotide biosynthesis, IMP => ADP,ATP (M00049)
Guanine ribonucleotide biosynthesis, IMP => GDP,GTP (M00050)
Deoxyribonucleotide biosynthesis, ADP/GDP/CDP/UDP => dATP/dGTP/dCTP/dUTP (M00053)
PRPP biosynthesis, ribose-5P => PRPP (M00005)
Guanine ribonucleotide degradation, GMP => Urate (M00959)
Adenine ribonucleotide degradation, AMP => Urate (M00958)
